beta-Lactam resistance - Dickeya chrysanthemi
KEGG pathway dze01501
Organism: Dickeya chrysanthemi (Prokaryotes > Bacteria > Enterobacteria > Dickeya)
The steps and any description are KEGG's general ones. This genome's genes are matched to them by orthology.
Only part of this genome's gene assignments is listed here.
Class: Human Diseases > Drug resistance: antimicrobial

Interactions and regulation (reference wiring, genes placed by orthology)
Dd1591_1665 [ompF]/Dd1591_1666 [ompF] activates beta-Lactam antibiotics.
beta-Lactam antibiotics inhibits Dd1591_0604 [ftsI] and the complex of Dd1591_3048 [acrB]/Dd1591_2776 [adeB] + Dd1591_3047 [acrA]/Dd1591_2775 [adeA] + Dd1591_3777 [tolC]/Dd1591_3981 [tolC].
beta-Lactam antibiotics indirectly activates Dd1591_3072 [ampG] and Dd1591_1731 [oppA] group (Dd1591_1731 [oppA], Dd1591_1770 [oppA], Dd1591_2195 [oppA], Dd1591_2194 [oppB], Dd1591_2193 [oppC], Dd1591_2192 [oppD], Dd1591_2191 [oppF]).
Dd1591_1731 [oppA] group indirectly activates Dd1591_1637 [nagZ].
Dd1591_3072 [ampG] indirectly activates Dd1591_1637 [nagZ].
Dd1591_2773 [adeS] indirectly activates Dd1591_2775 [adeA] and Dd1591_2776 [adeB].
Dd1591_2774 [adeR] indirectly activates Dd1591_2775 [adeA] and Dd1591_2776 [adeB].

Genes
Dd1591_1637: glycoside hydrolase family 3 domain protein [K01207; EC 3.2.1.52]
Dd1591_3047: efflux transporter, RND family, MFP subunit [K03585]
Dd1591_0604: Peptidoglycan glycosyltransferase [K03587; EC 3.4.16.4]
Dd1591_3072: AmpG-related permease [K08218]
Dd1591_1665: porin Gram-negative type [K09476]
Dd1591_1666: porin Gram-negative type [K09476]
Dd1591_2191: oligopeptide\/dipeptide ABC transporter, ATPase subunit [K10823]
Dd1591_3777: type I secretion outer membrane protein, TolC family [K12340]
Dd1591_3981: outer membrane efflux protein [K12340]
Dd1591_1731: extracellular solute-binding protein family 5 [K15580]
Dd1591_1770: extracellular solute-binding protein family 5 [K15580]
Dd1591_2195: extracellular solute-binding protein family 5 [K15580]
Dd1591_2194: binding-protein-dependent transport systems inner membrane component [K15581]
Dd1591_2193: binding-protein-dependent transport systems inner membrane component [K15582]
Dd1591_2192: oligopeptide\/dipeptide ABC transporter, ATPase subunit [K15583]
Dd1591_3048: transporter, hydrophobe\/amphiphile efflux-1 (HAE1) family [K18138]
Dd1591_2773: histidine kinase [K18143; EC 2.7.13.3]
Dd1591_2774: two component transcriptional regulator, winged helix family [K18144]
Dd1591_2775: efflux transporter, RND family, MFP subunit [K18145]
Dd1591_2776: transporter, hydrophobe\/amphiphile efflux-1 (HAE1) family [K18146]

Modules complete in this genome
Multidrug resistance, efflux pump AdeABC (M00649)
